A6KH11
Organism: Rattus norvegicus (translated from human by orthology)
Identifier: A6KH11

Regulation collected from pathway and interaction resources:
Foxp3 regulates transcription of A6KH11 [HTRIdb; PMID 20554955]